DTDP-L-rhamnose biosynthesis in Faunimonas pinastri

Class: Carbohydrate biosynthesis. Proteins placed by automatic annotation (unreviewed entries).

Member: dTDP-4-dehydrorhamnose 3,5-epimerase (EC 5.1.3.13). Genes: SAMN05216548_102357 (A0A1H9D5U7)
  dTDP-4-dehydro-6-deoxy-alpha-D-glucose = dTDP-4-dehydro-beta-L-rhamnose [RHEA:16969]
Member: dTDP-4-dehydrorhamnose reductase (EC 1.1.1.133). Genes: SAMN05216548_102355 (A0A1H9D5H7)
  dTDP-beta-L-rhamnose + NADP(+) = dTDP-4-dehydro-beta-L-rhamnose + NADPH + H(+) [RHEA:21796]
